Organism: Maricaulis salignorans. Proteins placed by automatic annotation (unreviewed entries).

Member: cytochrome-c oxidase (EC 7.1.1.9). Genes: SAMN04488568_10717 (A0A1G9RHS5), SAMN04488568_12525 (A0A1G9WK02)
  4 Fe(II)-[cytochrome c] + O2 + 8 H(+)(in) = 4 Fe(III)-[cytochrome c] + 2 H2O + 4 H(+)(out) [RHEA:11436]
Other members. Genes: SAMN04488568_12522 (A0A1G9WIA4)

Pathway: oxidative phosphorylation (energy metabolism) in Maricaulis salignorans.
